AMP biosynthesis via salvage pathway in Pandoraea nosoerga

Class: Purine metabolism. Proteins placed by automatic annotation (unreviewed entries).

Sub-pathway: AMP from ADP
Step 1 of 1: adenylate kinase (EC 2.7.4.3). Genes: adk (PNO31109_03467, A0A5E4WXH9)
  AMP + ATP = 2 ADP [RHEA:12973]

Sub-pathway: AMP from adenine
Step 1 of 1: adenine phosphoribosyltransferase (EC 2.4.2.7). Genes: apt (PNO31109_00275, A0A5E4RPA0)
  AMP + diphosphate = 5-phospho-alpha-D-ribose 1-diphosphate + adenine [RHEA:16609]
